Pathway: Carotenoid biosynthesis - Massilia antarctica
KEGG pathway manc00906
Organism: Massilia antarctica (Prokaryotes > Bacteria > Betaproteobacteria > Massilia)
Derived from the reference map by orthology, which does not show that the pathway is active here.
Class: Metabolism > Metabolism of terpenoids and polyketides

Reactions:
  Geranylgeranyl diphosphate => Prephytoene diphosphate. 2 Geranylgeranyl diphosphate <=> Diphosphate + Prephytoene diphosphate (R02065, EC 2.5.1.32). Catalysed by 15-cis-phytoene synthase: hpnD (IV454_24725).
  Prephytoene diphosphate => 15-cis-Phytoene. Prephytoene diphosphate <=> Diphosphate + 15-cis-Phytoene (R04218, EC 2.5.1.32). Catalysed by 15-cis-phytoene synthase: hpnD.
  Prephytoene diphosphate => 15-cis-Phytoene. Prephytoene diphosphate <=> all-trans-Phytoene + Diphosphate (R07270, EC 2.5.1.32). Catalysed by 15-cis-phytoene synthase: hpnD.
